Organism: Bryobacterales bacterium F-183, genome GCA_016865505.2 (Acidobacteriota); 9 of 11 orthologous groups of one pathway present.

- Cdd, Cytidine deaminase (COG0295; EC 3.5.4.5): F183_A40320 (BDC51717.1, 96 aa)
- SsnA, Cytosine deaminase (COG0402; EC 3.5.4.1): F183_A40330 (BDC51718.1, 462 aa)
- PyrR, Uracil phosphoribosyltransferase (COG2065; EC 2.4.2.9): F183_A15170 (BDC49201.1, 183 aa)
- Udk, Uridine kinase (COG0572; EC 2.7.1.48): F183_A20810 (BDC49765.1, 297 aa)
- DeoA, Thymidine phosphorylase (COG0213; EC 2.4.2.4): F183_A13520 (BDC49036.1, 434 aa)
- NrdB, Ribonucleotide reductase beta subunit (COG0208; EC 1.17.4.1): F183_A15820 (BDC49266.1, 332 aa)
- NrdA, Ribonucleotide reductase alpha subunit (COG0209; EC 1.17.4.1): F183_A15830 (BDC49267.1, 797 aa), F183_A50120 (BDC52697.1, 945 aa)
- Tdk, Thymidine kinase (COG1435; EC 2.7.1.21): F183_A33940 (BDC51078.1, 205 aa)
- URH1, Pyrimidine-specific ribonucleoside hydrolase (COG1957; EC 3.2.2.8): F183_A19190 (BDC49603.1, 313 aa)
Not found in this genome: Upp (COG0035), Udp (COG2820)

Pathway or system: Pyrimidine salvage.
